Pentose phosphate pathway in Rhizorhabdus histidinilytica

Class: Carbohydrate degradation. Proteins placed by automatic annotation (unreviewed entries).

Sub-pathway: D-glyceraldehyde 3-phosphate and beta-D-fructose 6-phosphate from D-ribose 5-phosphate and D-xylulose 5-phosphate (non-oxidative stage)
Step 2 of 3: transaldolase (EC 2.2.1.2). Genes: tal (SAMN06295920_101480, A0A1T5A285)
  D-sedoheptulose 7-phosphate + D-glyceraldehyde 3-phosphate = D-erythrose 4-phosphate + beta-D-fructose 6-phosphate [RHEA:17053]

Sub-pathway: D-ribulose 5-phosphate from D-glucose 6-phosphate (oxidative stage)
Step 1 of 3: glucose-6-phosphate dehydrogenase (NADP(+)) (EC 1.1.1.49); glucose-6-phosphate dehydrogenase [NAD(P)(+)] (EC 1.1.1.363). Genes: zwf (SAMN06295920_1365, A0A1T5H899)
  D-glucose 6-phosphate + NADP(+) = 6-phospho-D-glucono-1,5-lactone + NADPH + H(+) [RHEA:15841]
Step 2 of 3: 6-phosphogluconolactonase (EC 3.1.1.31). Genes: pgl (SAMN06295920_1364, A0A1T5H463)
  6-phospho-D-glucono-1,5-lactone + H2O = 6-phospho-D-gluconate + H(+) [RHEA:12556]
